Organism: Catenovulum sediminis WS1-A, genome GCF_007289895.1 (Gammaproteobacteria); 8 of 16 orthologous groups of one pathway present.

- RpoA, DNA-directed RNA polymerase, alpha subunit/40 kD subunit (COG0202): FNT16_RS09640 (WP_143871385.1, 329 aa)
- RpoB, DNA-directed RNA polymerase, beta subunit/140 kD subunit (COG0085): FNT16_RS08830 (WP_143871247.1, 1342 aa)
- RpoC, DNA-directed RNA polymerase, beta' subunit/160 kD subunit (COG0086): FNT16_RS08835 (WP_143871248.1, 1406 aa)
- RpoD, DNA-directed RNA polymerase, sigma subunit (sigma70/sigma32) (COG0568): FNT16_RS00920 (WP_143869782.1, 609 aa), FNT16_RS01675 (WP_143869919.1, 324 aa), FNT16_RS09815 (WP_143871416.1, 286 aa)
- RpoE, DNA-directed RNA polymerase specialized sigma subunit, sigma24 family (COG1595): FNT16_RS01255 (WP_143869843.1, 192 aa), FNT16_RS03145 (WP_246072329.1, 216 aa), FNT16_RS03820 (WP_246072345.1, 168 aa), FNT16_RS07855 (WP_143871073.1, 164 aa), FNT16_RS07975 (WP_143871094.1, 176 aa), FNT16_RS12330 (WP_143871865.1, 186 aa), FNT16_RS13305 (WP_143872036.1, 187 aa), FNT16_RS17755 (WP_143873072.1, 199 aa), FNT16_RS18505 (WP_143873322.1, 224 aa), FNT16_RS18870 (WP_185976811.1, 187 aa), FNT16_RS19485 (WP_143873665.1, 216 aa)
- RpoN, DNA-directed RNA polymerase specialized sigma subunit, sigma54 homolog (COG1508): FNT16_RS05465 (WP_143870585.1, 498 aa)
- RpoZ, DNA-directed RNA polymerase, subunit K/omega (COG1758): FNT16_RS07920 (WP_143871084.1, 91 aa)
- FliA, DNA-directed RNA polymerase specialized sigma subunit (COG1191): FNT16_RS11445 (WP_143871705.1, 240 aa), FNT16_RS19930 (WP_185976779.1, 237 aa), FNT16_RS20295 (WP_185976787.1, 221 aa)
Not found in this genome: RpoE (COG3343), RpoEps (COG5503), RpoF (COG1460), RPB5 (COG2012), RPB7 (COG1095), RPB9 (COG1594), RPB11 (COG1761), RPC10 (COG1996)

Pathway or system: RNA polymerase.
